Organism: Janthinobacterium svalbardense. Proteins placed by automatic annotation (unreviewed entries).

Sub-pathway: malonyl-CoA from acetyl-CoA
Step 1 of 1: biotin carboxylase (EC 6.3.4.14). Genes: accC (CNX70_25445, A0A290X1V3)
  N(6)-biotinyl-L-lysyl-[protein] + hydrogencarbonate + ATP = N(6)-carboxybiotinyl-L-lysyl-[protein] + ADP + phosphate + H(+) [RHEA:13501]
Step 1 of 1: acetyl-CoA carboxytransferase (EC 2.1.3.15). Genes: accA (CNX70_11580, A0A290WV28), accD (CNX70_22340, A0A290X0T3)
  N(6)-carboxybiotinyl-L-lysyl-[protein] + acetyl-CoA = N(6)-biotinyl-L-lysyl-[protein] + malonyl-CoA [RHEA:54728]

Pathway: malonyl-CoA biosynthesis (lipid metabolism) in Janthinobacterium svalbardense.
